Organism: Methanothrix soehngenii GP6, genome GCF_000204415.1 (Euryarchaeota); 15 of 21 orthologous groups of one pathway present.

- RpsB, Ribosomal protein S2 (COG0052): MCON_RS10865 (WP_013720014.1, 206 aa)
- RpsC, Ribosomal protein S3 (COG0092): MCON_RS11470 (WP_013720129.1, 278 aa)
- RpsD, Ribosomal protein S4 or related protein (COG0522): MCON_RS02760 (WP_013718524.1, 178 aa)
- RpsE, Ribosomal protein S5 (COG0098): MCON_RS11400 (WP_013720115.1, 207 aa)
- RpsG, Ribosomal protein S7 (COG0049): MCON_RS05495 (WP_013719029.1, 185 aa)
- RpsH, Ribosomal protein S8 (COG0096): MCON_RS11425 (WP_013720120.1, 129 aa)
- RpsI, Ribosomal protein S9 (COG0103): MCON_RS10885 (WP_013720017.1, 132 aa)
- RpsJ, Ribosomal protein S10 (COG0051): MCON_RS07070 (WP_013719317.1, 102 aa)
- RpsK, Ribosomal protein S11 (COG0100): MCON_RS02765 (WP_013718525.1, 129 aa)
- RpsL, Ribosomal protein S12 (COG0048): MCON_RS05490 (WP_013719028.1, 142 aa)
- RpsM, Ribosomal protein S13 (COG0099): MCON_RS02755 (WP_013718523.1, 181 aa)
- RpsN, Ribosomal protein S14 (COG0199): MCON_RS11430 (WP_013720121.1, 50 aa)
- RpsO, Ribosomal protein S15P/S13E (COG0184): MCON_RS08985 (WP_013719675.1, 151 aa)
- RpsQ, Ribosomal protein S17 (COG0186): MCON_RS11455 (WP_048132398.1, 106 aa)
- RpsS, Ribosomal protein S19 (COG0185): MCON_RS11480 (WP_048133247.1, 136 aa)
Not found in this genome: RpsA (COG0539), RpsF (COG0360), RpsP (COG0228), RpsR (COG0238), RpsT (COG0268), RpsU (COG0828)

Pathway or system: Ribosome 30S subunit.
